Predicted complex ATP7A-NSF-VAMP4
Organism: Homo sapiens
Complex Portal accession: CPX-21119

Components:
1. VAMP4 (Vesicle-associated membrane protein 4, UniProt O75379)
2. NSF (Vesicle-fusing ATPase, UniProt P46459)
3. ATP7A (Copper-transporting ATPase 1, UniProt Q04656)

hu.MAP: huMAP3_05023.1
Evidence: machine learning method evidence used in automatic assertion (ECO:0008004)